# Protein modification > glycosylation > N-linked glycosylation > dolichol-phosphate-linked oligosaccharide precursor assembly

Organism: Lonicera japonica
Source: MapMan bin assignment (PLAZA 5.0)

Protein modification > glycosylation > N-linked glycosylation > dolichol-phosphate-linked oligosaccharide precursor assembly > UDP-N-acetylglucosamine-phosphate transferase (ALG7) (2):
Lj1A1122T44, Lj2A390G27

Protein modification > glycosylation > N-linked glycosylation > dolichol-phosphate-linked oligosaccharide precursor assembly > alpha-1,3-glucosyltransferase (ALG8) (1):
- Lj9A550G69

Protein modification > glycosylation > N-linked glycosylation > dolichol-phosphate-linked oligosaccharide precursor assembly > alpha-1,2 glucosyltransferase (ALG10) (1):
Lj3C968G10

Protein modification > glycosylation > N-linked glycosylation > dolichol-phosphate-linked oligosaccharide precursor assembly > flippase (RFT1) (1):
Lj8A44G33

Protein modification > glycosylation > N-linked glycosylation > dolichol-phosphate-linked oligosaccharide precursor assembly > ALG13-ALG14 UDP-N-acetylglucosamine transferase heterodimer (3):
Lj1A1183G70, Lj7A473T46, Lj9C683G9

Protein modification > glycosylation > N-linked glycosylation > dolichol-phosphate-linked oligosaccharide precursor assembly > beta-1,4-mannosyl-transferase (ALG1) (1):
- Lj1C808G13

Protein modification > glycosylation > N-linked glycosylation > dolichol-phosphate-linked oligosaccharide precursor assembly > alpha-1,3/1,6-mannosyltransferase (ALG2) (1):
- Lj1C587G1

Protein modification > glycosylation > N-linked glycosylation > dolichol-phosphate-linked oligosaccharide precursor assembly > alpha-1,2-mannosyltransferase (ALG11) (1):
- Lj8A64T49

Protein modification > glycosylation > N-linked glycosylation > dolichol-phosphate-linked oligosaccharide precursor assembly > alpha-1,6 mannosyltransferase (ALG12) (1):
Lj9A554T27

Protein modification > glycosylation > N-linked glycosylation > dolichol-phosphate-linked oligosaccharide precursor assembly > alpha-1,3-mannosyltransferase (ALG3) (1):
Lj2C1190T13

Protein modification > glycosylation > N-linked glycosylation > dolichol-phosphate-linked oligosaccharide precursor assembly > alpha-1,2-mannosyltransferase (ALG9) (1):
- Lj8A149T49

Protein modification > glycosylation > N-linked glycosylation > dolichol-phosphate-linked oligosaccharide precursor assembly > alpha-1,3-glucosyltransferase (ALG6) (1):
Lj2A443T58

Identifier: 18.1.1.4
Parent bin: Protein modification > glycosylation > N-linked glycosylation
Child terms with annotated genes: Protein modification > glycosylation > N-linked glycosylation > dolichol-phosphate-linked oligosaccharide precursor assembly > UDP-N-acetylglucosamine-phosphate transferase (ALG7) (2); Protein modification > glycosylation > N-linked glycosylation > dolichol-phosphate-linked oligosaccharide precursor assembly > alpha-1,3-glucosyltransferase (ALG8) (1); Protein modification > glycosylation > N-linked glycosylation > dolichol-phosphate-linked oligosaccharide precursor assembly > alpha-1,2 glucosyltransferase (ALG10) (1); Protein modification > glycosylation > N-linked glycosylation > dolichol-phosphate-linked oligosaccharide precursor assembly > flippase (RFT1) (1); Protein modification > glycosylation > N-linked glycosylation > dolichol-phosphate-linked oligosaccharide precursor assembly > ALG13-ALG14 UDP-N-acetylglucosamine transferase heterodimer (3); Protein modification > glycosylation > N-linked glycosylation > dolichol-phosphate-linked oligosaccharide precursor assembly > beta-1,4-mannosyl-transferase (ALG1) (1); Protein modification > glycosylation > N-linked glycosylation > dolichol-phosphate-linked oligosaccharide precursor assembly > alpha-1,3/1,6-mannosyltransferase (ALG2) (1); Protein modification > glycosylation > N-linked glycosylation > dolichol-phosphate-linked oligosaccharide precursor assembly > alpha-1,2-mannosyltransferase (ALG11) (1); Protein modification > glycosylation > N-linked glycosylation > dolichol-phosphate-linked oligosaccharide precursor assembly > alpha-1,6 mannosyltransferase (ALG12) (1); Protein modification > glycosylation > N-linked glycosylation > dolichol-phosphate-linked oligosaccharide precursor assembly > alpha-1,3-mannosyltransferase (ALG3) (1); Protein modification > glycosylation > N-linked glycosylation > dolichol-phosphate-linked oligosaccharide precursor assembly > alpha-1,2-mannosyltransferase (ALG9) (1); Protein modification > glycosylation > N-linked glycosylation > dolichol-phosphate-linked oligosaccharide precursor assembly > alpha-1,3-glucosyltransferase (ALG6) (1)
